Pathway: Autophagy - other - Diabrotica virgifera virgifera (western corn rootworm)
KEGG pathway dvv04136
Organism: Diabrotica virgifera virgifera (western corn rootworm) (Eukaryotes > Animals > Insects > Coleoptera)
Projected from a reference pathway through KEGG orthologs, so not all of it need apply to this organism.
Class: Cellular Processes > Transport and catabolism

[Interactions and regulation (reference wiring, genes placed by orthology)]
- raptor binds Tor.
- Tor binds Lst8.
- The complex of raptor + Tor + Lst8 inhibits the complex of Atg1 + 114326321 [ATG13] + Atg101 by phosphorylation.
- The complex of raptor + Tor + Lst8 activates Tap42.
- Tap42 activates mts.
- mts inhibits the complex of Atg1 + 114326321 [ATG13] + Atg101 by dephosphorylation.
- Atg1 activates 114326321 [ATG13].
- 114326321 [ATG13] binds Atg101.
- Pi3K59F activates 1-Phosphatidyl-D-myo-inositol by phosphorylation.
- 126888583 [ATG10L] activates Atg12.
- Atg5 binds Atg12.
- 114326330 [ATG16L1] binds the complex of Atg12 + Atg5.
- The complex of 114326330 [ATG16L1] + Atg12 + Atg5 indirectly activates 114332557 [GABARAP].
- The complex of 114326330 [ATG16L1] + Atg12 + Atg5 activates Atg3.
- Atg3 activates 114332557 [GABARAP].
- 114325396 [ATG4] activates 114332557 [GABARAP].
- 114325396 [ATG4] inhibits the complex of 114332557 [GABARAP] + Phosphatidylethanolamine.
- 114336417 [ATG7] activates Atg12 and 114332557 [GABARAP].

[Genes]
- raptor (114327435): regulatory-associated protein of mTOR [K07204]
- Tor (114338795): serine/threonine-protein kinase Tor [K07203; EC 2.7.11.1]
- Lst8 (114327416): target of rapamycin complex subunit lst8 [K08266]
- Atg1 (114349399): serine/threonine-protein kinase ULK2 isoform X1 [K08269; EC 2.7.11.1]
- 114326321: autophagy-related protein 13 homolog isoform X1 [K08331]
- Atg101 (114342041): autophagy-related protein 101 [K19730]
- Tap42 (126890035): immunoglobulin-binding protein 1 [K17606]
- mts (114342112): serine/threonine-protein phosphatase 2A catalytic subunit beta isoform [K04382; EC 3.1.3.16]
- Atg9 (114326964): autophagy-related protein 9A [K17907]
- 114327532: autophagy-related protein 2 homolog A isoform X1 [K17906]
- 114329630: WD repeat domain phosphoinositide-interacting protein 2 isoform X1 [K17908]
- 126883063: beclin-1-like protein [K08334]
- Pi3K59F (114326907): phosphatidylinositol 3-kinase catalytic subunit type 3 isoform X1 [K00914; EC 2.7.1.137]
- Vps15 (114337541): phosphoinositide 3-kinase regulatory subunit 4 isoform X1 [K08333; EC 2.7.11.1]
- Atg12 (114331155): autophagy protein 12-like [K08336]
- Atg5 (126892478): autophagy protein 5 [K08339]
- 114326330: autophagy-related protein 16-1 [K17890]
- 114336417: ubiquitin-like modifier-activating enzyme ATG7 [K08337]
- 126888583: ubiquitin-like-conjugating enzyme ATG10 isoform X1 [K17888]
- Atg3 (114339946): ubiquitin-like-conjugating enzyme ATG3 [K08343]
- 114332557: gamma-aminobutyric acid receptor-associated protein [K08341]
- 114325396: cysteine protease ATG4A isoform X1 [K08342; EC 3.4.22.-]
